Glycerophospholipid metabolism in Acidibacillus ferrooxidans SLC66
Subsystem of EMBL GEMs Acidibacillus ferrooxidans SLC66, a genome-scale metabolic model of Acidibacillus ferrooxidans SLC66. It holds 114 reactions and 13 genes.
The model file names no subsystems; reactions are grouped by the subsystem or pathway that their identifiers have in BiGG, VMH, KEGG or MetaCyc, so a group may be only a fragment of its pathway.

reaction | equation | compartment | EC | gene rule | PMID
2AGPEAT140: 2-acyl-glycerophospho-ethanolamine acyltransferase (n-C14:0) | 2-Acyl-sn-glycero-3-phosphoethanolamine (n-C14:0) + ATP + Tetradecanoate (n-C14:0) -> AMP + Phosphatidylethanolamine (ditetradecanoyl, n-C14:0) + Diphosphate | cytosol | - | WP_067564460.1 | -
2AGPEAT141: 2-acyl-glycerophospho-ethanolamine acyltransferase (n-C14:1) | 2-Acyl-sn-glycero-3-phosphoethanolamine (n-C14:1) + ATP + Tetradecenoate (n-C14:1) -> AMP + Phosphatidylethanolamine (ditetradec-7-enoyl, n-C14:1) + Diphosphate | cytosol | - | WP_067564460.1 | -
2AGPGAT140: 2-acyl-glycerophospho-glycerol acyltransferase (n-C14:0) | 2-Acyl-sn-glycero-3-phosphoglycerol (n-C14:0) + ATP + Tetradecanoate (n-C14:0) -> AMP + Phosphatidylglycerol (ditetradecanoyl, n-C14:0) + Diphosphate | cytosol | - | WP_067564460.1 | -
2AGPGAT141: 2-acyl-glycerophospho-glycerol acyltransferase (n-C14:1) | 2-Acyl-sn-glycero-3-phosphoglycerol (n-C14:1) + ATP + Tetradecenoate (n-C14:1) -> AMP + Phosphatidylglycerol (ditetradec-7-enoyl, n-C14:1) + Diphosphate | cytosol | - | WP_067564460.1 | -
DAGK120: Diacylglycerol kinase (n-C12:0) | 1,2-Diacyl-sn-glycerol (didodecanoyl, n-C12:0) + ATP -> ADP + H+ + 1,2-didodecanoyl-sn-glycerol 3-phosphate | cytosol | - | WP_067563069.1 or WP_067564848.1 | -
DASYN120: CDP-diacylglycerol synthetase (n-C12:0) | CTP + H+ + 1,2-didodecanoyl-sn-glycerol 3-phosphate -> CDP-1,2-didodecanoylglycerol + Diphosphate | cytosol | 2.7.7.41 | WP_067562805.1 | -
PGSA120: Phosphatidylglycerol synthase (n-C12:0) | CDP-1,2-didodecanoylglycerol + Glycerol 3-phosphate -> CMP + H+ + Phosphatidylglycerophosphate (didodecanoyl, n-C12:0) | cytosol | 2.7.8.5 | - | -
PSSA120: Phosphatidylserine syntase (n-C12:0) | CDP-1,2-didodecanoylglycerol + L-Serine -> CMP + H+ + Phosphatidylserine (didodecanoyl, n-C12:0) | cytosol | 2.7.8.8 | - | -
PSD120: Phosphatidylserine decarboxylase (n-C12:0) | H+ + Phosphatidylserine (didodecanoyl, n-C12:0) -> CO2 + Phosphatidylethanolamine (didodecanoyl, n-C12:0) | cytosol | 4.1.1.65 | WP_082806711.1 | -
DAGK140: Diacylglycerol kinase (n-C14:0) | 1,2-Diacyl-sn-glycerol (ditetradecanoyl, n-C14:0) + ATP -> ADP + H+ + 1,2-ditetradecanoyl-sn-glycerol 3-phosphate | cytosol | - | WP_067563069.1 or WP_067564848.1 | -
DASYN140: CDP-diacylglycerol synthetase (n-C14:0) | CTP + H+ + 1,2-ditetradecanoyl-sn-glycerol 3-phosphate -> CDP-1,2-ditetradecanoylglycerol + Diphosphate | cytosol | 2.7.7.41 | WP_067562805.1 | -
PGSA140: Phosphatidylglycerol synthase (n-C14:0) | CDP-1,2-ditetradecanoylglycerol + Glycerol 3-phosphate -> CMP + H+ + Phosphatidylglycerophosphate (ditetradecanoyl, n-C14:0) | cytosol | - | - | -
DAGK141: Diacylglycerol kinase (n-C14:1) | 1,2-Diacyl-sn-glycerol (ditetradec-7-enoyl, n-C14:1) + ATP -> ADP + H+ + 1,2-ditetradec-7-enoyl-sn-glycerol 3-phosphate | cytosol | - | WP_067563069.1 | -
DAGK161: Diacylglycerol kinase (n-C16:1) | 1,2-Diacyl-sn-glycerol (dihexadec-9-enoyl, n-C16:1) + ATP -> ADP + H+ + 1,2-dihexadec-9-enoyl-sn-glycerol 3-phosphate | cytosol | - | WP_067563069.1 or WP_067564848.1 | -
DASYN161: CDP-diacylglycerol synthetase (n-C16:1) | CTP + H+ + 1,2-dihexadec-9-enoyl-sn-glycerol 3-phosphate -> CDP-1,2-dihexadec-9-enoylglycerol + Diphosphate | cytosol | 2.7.7.41 | WP_067562805.1 | -
PGSA161: Phosphatidylglycerol synthase (n-C16:1) | CDP-1,2-dihexadec-9-enoylglycerol + Glycerol 3-phosphate -> CMP + H+ + Phosphatidylglycerophosphate (dihexadec-9-enoyl, n-C16:1) | cytosol | 2.7.8.5 | - | -
PSSA161: Phosphatidylserine syntase (n-C16:1) | CDP-1,2-dihexadec-9-enoylglycerol + L-Serine -> CMP + H+ + Phosphatidylserine (dihexadec-9-enoyl, n-C16:1) | cytosol | 2.7.8.8 | - | -
PSD161: Phosphatidylserine decarboxylase (n-C16:1) | H+ + Phosphatidylserine (dihexadec-9-enoyl, n-C16:1) -> CO2 + Phosphatidylethanolamine (dihexadec-9enoyl, n-C16:1) | cytosol | 4.1.1.65 | WP_082806711.1 | -
DAGK180: Diacylglycerol kinase (n-C18:0) | 1,2-Diacyl-sn-glycerol (dioctadecanoyl, n-C18:0) + ATP -> ADP + H+ + 1,2-dioctadecanoyl-sn-glycerol 3-phosphate | cytosol | - | WP_067563069.1 or WP_067564848.1 | -
DASYN180: CDP-diacylglycerol synthetase (n-C18:0) | CTP + H+ + 1,2-dioctadecanoyl-sn-glycerol 3-phosphate -> CDP-1,2-dioctadecanoylglycerol + Diphosphate | cytosol | 2.7.7.41 | WP_067562805.1 | -
PGSA180: Phosphatidylglycerol synthase (n-C18:0) | CDP-1,2-dioctadecanoylglycerol + Glycerol 3-phosphate -> CMP + H+ + Phosphatidylglycerophosphate (dioctadecanoyl, n-C18:0) | cytosol | 2.7.8.5 | - | -
PSSA180: Phosphatidylserine syntase (n-C18:0) | CDP-1,2-dioctadecanoylglycerol + L-Serine -> CMP + H+ + Phosphatidylserine (dioctadecanoyl, n-C18:0) | cytosol | 2.7.8.8 | - | -
PSD180: Phosphatidylserine decarboxylase (n-C18:0) | H+ + Phosphatidylserine (dioctadecanoyl, n-C18:0) -> CO2 + Phosphatidylethanolamine (dioctadecanoyl, n-C18:0) | cytosol | 4.1.1.65 | WP_082806711.1 | -
DAGK181: Diacylglycerol kinase (n-C18:1) | 1,2-Diacyl-sn-glycerol (dioctadec-11-enoyl, n-C18:1) + ATP -> ADP + H+ + 1,2-dioctadec-11-enoyl-sn-glycerol 3-phosphate | cytosol | - | WP_067563069.1 or WP_067564848.1 | -
DASYN181: CDP-diacylglycerol synthetase (n-C18:1) | CTP + H+ + 1,2-dioctadec-11-enoyl-sn-glycerol 3-phosphate -> CDP-1,2-dioctadec-11-enoylglycerol + Diphosphate | cytosol | 2.7.7.41 | WP_067562805.1 | -
PGSA181: Phosphatidylglycerol synthase (n-C18:1) | CDP-1,2-dioctadec-11-enoylglycerol + Glycerol 3-phosphate -> CMP + H+ + Phosphatidylglycerophosphate (dioctadec-11-enoyl, n-C18:1) | cytosol | 2.7.8.5 | - | -
PSSA181: Phosphatidylserine syntase (n-C18:1) | CDP-1,2-dioctadec-11-enoylglycerol + L-Serine -> CMP + H+ + Phosphatidylserine (dioctadec-11-enoyl, n-C18:1) | cytosol | 2.7.8.8 | - | -
PSD181: Phosphatidylserine decarboxylase (n-C18:1) | H+ + Phosphatidylserine (dioctadec-11-enoyl, n-C18:1) -> CO2 + Phosphatidylethanolamine (dioctadec-11-enoyl, n-C18:1) | cytosol | 4.1.1.65 | WP_082806711.1 | -
LPLIPAL2A181: Lysophospholipase L2 (2-acylglycerophosphotidate, n-C18:1) | 2-octadec-11-enoyl-sn-glycerol 3-phosphate + H2O -> Glycerol 3-phosphate + 2 H+ + Octadecenoate (n-C18:1) | cytosol | - | - | -
G3PAT120: Glycerol-3-phosphate acyltransferase (C12:0) | Dodecanoyl-ACP (n-C12:0ACP) + Glycerol 3-phosphate -> 1-dodecanoyl-sn-glycerol 3-phosphate + Acyl carrier protein | cytosol | 2.3.1.15 | WP_067565593.1 | -
AGPAT120: 1-tetradecanoyl-sn-glycerol 3-phosphate O-acyltransferase (n-C12:0) | 1-dodecanoyl-sn-glycerol 3-phosphate + Dodecanoyl-ACP (n-C12:0ACP) -> Acyl carrier protein + 1,2-didodecanoyl-sn-glycerol 3-phosphate | cytosol | 2.3.1.51 | - | -
G3PAT140: Glycerol-3-phosphate acyltransferase (C14:0) | Glycerol 3-phosphate + Myristoyl-ACP (n-C14:0ACP) -> 1-tetradecanoyl-sn-glycerol 3-phosphate + Acyl carrier protein | cytosol | 2.3.1.15 | WP_067565593.1 | -
AGPAT140: 1-tetradecanoyl-sn-glycerol 3-phosphate O-acyltransferase (n-C14:0) | 1-tetradecanoyl-sn-glycerol 3-phosphate + Myristoyl-ACP (n-C14:0ACP) -> Acyl carrier protein + 1,2-ditetradecanoyl-sn-glycerol 3-phosphate | cytosol | 2.3.1.51 | - | -
G3PAT160: Glycerol-3-phosphate acyltransferase (C16:0) | Glycerol 3-phosphate + Palmitoyl-ACP (n-C16:0ACP) -> 1-hexadecanoyl-sn-glycerol 3-phosphate + Acyl carrier protein | cytosol | 2.3.1.15 | WP_067565593.1 | -
AGPAT160: 1-hexadecanoyl-sn-glycerol 3-phosphate O-acyltransferase (n-C16:0) | 1-hexadecanoyl-sn-glycerol 3-phosphate + Palmitoyl-ACP (n-C16:0ACP) -> Acyl carrier protein + 1,2-dihexadecanoyl-sn-glycerol 3-phosphate | cytosol | 2.3.1.51 | WP_067561929.1 | -
DASYN160: CDP-diacylglycerol synthetase (n-C16:0) | CTP + H+ + 1,2-dihexadecanoyl-sn-glycerol 3-phosphate -> CDP-1,2-dihexadecanoylglycerol + Diphosphate | cytosol | 2.7.7.41 | WP_067562805.1 | -
PGSA160: Phosphatidylglycerol synthase (n-C16:0) | CDP-1,2-dihexadecanoylglycerol + Glycerol 3-phosphate -> CMP + H+ + Phosphatidylglycerophosphate (dihexadecanoyl, n-C16:0) | cytosol | 2.7.8.5 | - | -
PSSA160: Phosphatidylserine syntase (n-C16:0) | CDP-1,2-dihexadecanoylglycerol + L-Serine -> CMP + H+ + Phosphatidylserine (dihexadecanoyl, n-C16:0) | cytosol | 2.7.8.8 | - | -
PSD160: Phosphatidylserine decarboxylase (n-C16:0) | H+ + Phosphatidylserine (dihexadecanoyl, n-C16:0) -> CO2 + Phosphatidylethanolamine (dihexadecanoyl, n-C16:0) | cytosol | 4.1.1.65 | WP_082806711.1 | -
PAPA160: Phosphatidate phosphatase (n-C16:0) | H2O + 1,2-dihexadecanoyl-sn-glycerol 3-phosphate -> 1,2-Diacyl-sn-glycerol (dihexadecanoyl, n-C16:0) + Phosphate | cytosol | 3.1.3.4 | WP_067567347.1 | -
DAGK160: Diacylglycerol kinase (n-C16:0) | 1,2-Diacyl-sn-glycerol (dihexadecanoyl, n-C16:0) + ATP -> ADP + H+ + 1,2-dihexadecanoyl-sn-glycerol 3-phosphate | cytosol | 2.7.1.107 | WP_067563069.1 or WP_067564848.1 | -
G3PAT161: Glycerol-3-phosphate acyltransferase (C16:1) | Glycerol 3-phosphate + Cis-hexadec-9-enoyl-[acyl-carrier protein] (n-C16:1) -> 1-hexadec-9-enoyl-sn-glycerol 3-phosphate + Acyl carrier protein | cytosol | 2.3.1.15 | WP_067565593.1 | -
AGPAT161: 1-hexadec-7-enoyl-sn-glycerol 3-phosphate O-acyltransferase (n-C16:1) | 1-hexadec-9-enoyl-sn-glycerol 3-phosphate + Cis-hexadec-9-enoyl-[acyl-carrier protein] (n-C16:1) -> Acyl carrier protein + 1,2-dihexadec-9-enoyl-sn-glycerol 3-phosphate | cytosol | 2.3.1.51 | WP_067561929.1 | -
G3PAT180: Glycerol-3-phosphate acyltransferase (C18:0) | Glycerol 3-phosphate + Octadecanoyl-ACP (n-C18:0ACP) -> 1-octadecanoyl-sn-glycerol 3-phosphate + Acyl carrier protein | cytosol | 2.3.1.15 | WP_067565593.1 | -
AGPAT180: 1-octadecanoyl-sn-glycerol 3-phosphate O-acyltransferase (n-C18:0) | 1-octadecanoyl-sn-glycerol 3-phosphate + Octadecanoyl-ACP (n-C18:0ACP) -> Acyl carrier protein + 1,2-dioctadecanoyl-sn-glycerol 3-phosphate | cytosol | 2.3.1.51 | WP_067561929.1 | -
G3PAT181: Glycerol-3-phosphate acyltransferase (C18:1) | Glycerol 3-phosphate + Cis-octadec-11-enoyl-[acyl-carrier protein] (n-C18:1) -> 1-octadec-11-enoyl-sn-glycerol 3-phosphate + Acyl carrier protein | cytosol | 2.3.1.15 | WP_067565593.1 | -
AGPAT181: 1-octadec-7-enoyl-sn-glycerol 3-phosphate O-acyltransferase (n-C18:1) | 1-octadec-11-enoyl-sn-glycerol 3-phosphate + Cis-octadec-11-enoyl-[acyl-carrier protein] (n-C18:1) -> Acyl carrier protein + 1,2-dioctadec-11-enoyl-sn-glycerol 3-phosphate | cytosol | 2.3.1.51 | WP_067561929.1 | -
G3PD1: Glycerol-3-phosphate dehydrogenase (NAD) | Glycerol 3-phosphate + NAD+ <-> Dihydroxyacetone phosphate + H+ + NADH | cytosol | 1.1.1.94 | WP_082806717.1 | -
G3PD4: Glycerol 3 phosphate dehydrogenase  menaquinone 7 | Glycerol 3-phosphate + Menaquinone 7 -> Dihydroxyacetone phosphate + Menaquinol 7 | cytosol | - | WP_067565669.1 | -
2AGPGAT181: 2-acyl-glycerophospho-glycerol acyltransferase (n-C18:1) | 2-Acyl-sn-glycero-3-phosphoglycerol (n-C18:1) + ATP + Octadecenoate (n-C18:1) -> AMP + Phosphatidylglycerol (dioctadec-11-enoyl, n-C18:1) + Diphosphate | cytosol | - | WP_067564460.1 | -
LPLIPAL2E120: Lysophospholipase L2 (2-acylglycerophosphoethanolamine, n-C12:0) | 2-Acyl-sn-glycero-3-phosphoethanolamine (n-C12:0) + H2O -> Dodecanoate (n-C12:0) + Sn-Glycero-3-phosphoethanolamine + H+ | cytosol | - | - | -
2AGPGAT120: 2-acyl-glycerophospho-glycerol acyltransferase (n-C12:0) | 2-Acyl-sn-glycero-3-phosphoglycerol (n-C12:0) + ATP + Dodecanoate (n-C12:0) -> AMP + Phosphatidylglycerol (didodecanoyl, n-C12:0) + Diphosphate | cytosol | - | WP_067564460.1 | -
GPDDA2: Glycerophosphodiester phosphodiesterase (Glycerophosphoethanolamine) | Sn-Glycero-3-phosphoethanolamine + H2O -> Ethanolamine + Glycerol 3-phosphate + H+ | cytosol | 3.1.4.46 | WP_067561189.1 | -
LPLIPAL2E160: Lysophospholipase L2 (2-acylglycerophosphoethanolamine, n-C16:0) | 2-Acyl-sn-glycero-3-phosphoethanolamine (n-C16:0) + H2O -> Sn-Glycero-3-phosphoethanolamine + H+ + Hexadecanoate (n-C16:0) | cytosol | 3.1.1.5 | WP_067566440.1 | -
2AGPEAT160: 2-acyl-glycerophospho-ethanolamine acyltransferase (n-C16:0) | 2-Acyl-sn-glycero-3-phosphoethanolamine (n-C16:0) + ATP + Hexadecanoate (n-C16:0) -> AMP + Phosphatidylethanolamine (dihexadecanoyl, n-C16:0) + Diphosphate | cytosol | 2.3.1.40 | WP_067564460.1 | -
2AGPGAT160: 2-acyl-glycerophospho-glycerol acyltransferase (n-C16:0) | 2-Acyl-sn-glycero-3-phosphoglycerol (n-C16:0) + ATP + Hexadecanoate (n-C16:0) -> AMP + Phosphatidylglycerol (dihexadecanoyl, n-C16:0) + Diphosphate | cytosol | - | WP_067564460.1 | -
LPLIPAL2E161: Lysophospholipase L2 (2-acylglycerophosphoethanolamine, n-C16:1) | 2-Acyl-sn-glycero-3-phosphoethanolamine (n-C16:1) + H2O -> Sn-Glycero-3-phosphoethanolamine + H+ + Hexadecenoate (n-C16:1) | cytosol | - | - | -
2AGPGAT161: 2-acyl-glycerophospho-glycerol acyltransferase (n-C16:1) | 2-Acyl-sn-glycero-3-phosphoglycerol (n-C16:1) + ATP + Hexadecenoate (n-C16:1) -> AMP + Phosphatidylglycerol (dihexadec-9-enoyl, n-C16:1) + Diphosphate | cytosol | - | WP_067564460.1 | -
LPLIPAL2E180: Lysophospholipase L2 (2-acylglycerophosphoethanolamine, n-C18:0) | 2-Acyl-sn-glycero-3-phosphoethanolamine (n-C18:0) + H2O -> Sn-Glycero-3-phosphoethanolamine + H+ + Octadecanoate (n-C18:0) | cytosol | 3.1.1.5 | WP_067566440.1 | -
2AGPEAT180: 2-acyl-glycerophospho-ethanolamine acyltransferase (n-C18:0) | 2-Acyl-sn-glycero-3-phosphoethanolamine (n-C18:0) + ATP + Octadecanoate (n-C18:0) -> AMP + Phosphatidylethanolamine (dioctadecanoyl, n-C18:0) + Diphosphate | cytosol | 2.3.1.40 | WP_067564460.1 | -
2AGPGAT180: 2-acyl-glycerophospho-glycerol acyltransferase (n-C18:0) | 2-Acyl-sn-glycero-3-phosphoglycerol (n-C18:0) + ATP + Octadecanoate (n-C18:0) -> AMP + Phosphatidylglycerol (dioctadecanoyl, n-C18:0) + Diphosphate | cytosol | - | WP_067564460.1 | -
LPLIPAL2E181: Lysophospholipase L2 (2-acylglycerophosphoethanolamine, n-C18:1) | 2-Acyl-sn-glycero-3-phosphoethanolamine (n-C18:1) + H2O -> Sn-Glycero-3-phosphoethanolamine + H+ + Octadecenoate (n-C18:1) | cytosol | - | - | -
LPLIPAL2G180: Lysophospholipase L2 (2-acylglycerophosphoglycerol, n-C18:0) | 2-Acyl-sn-glycero-3-phosphoglycerol (n-C18:0) + H2O -> Glycerophosphoglycerol + H+ + Octadecanoate (n-C18:0) | cytosol | - | - | -
GPDDA4: Glycerophosphodiester phosphodiesterase (Glycerophosphoglycerol) | Glycerophosphoglycerol + H2O -> Glycerol + Glycerol 3-phosphate + H+ | cytosol | 3.1.4.46 | WP_067561189.1 | -
LPLIPAL2G181: Lysophospholipase L2 (2-acylglycerophosphoglycerol, n-C18:1) | 2-Acyl-sn-glycero-3-phosphoglycerol (n-C18:1) + H2O -> Glycerophosphoglycerol + H+ + Octadecenoate (n-C18:1) | cytosol | - | - | -
PAPA141pp: Phosphatidate phosphatase (periplasmic, n-C14:1) | H2O + 1,2-ditetradec-7-enoyl-sn-glycerol 3-phosphate -> 1,2-Diacyl-sn-glycerol (ditetradec-7-enoyl, n-C14:1) + Phosphate | periplasm | - | - | -
PGPP120pp: Phosphatidylglycerol phosphate phosphatase (periplasm, n-C14:0) | H2O + Phosphatidylglycerophosphate (didodecanoyl, n-C12:0) -> Phosphatidylglycerol (didodecanoyl, n-C12:0) + Phosphate | periplasm | 3.1.3.27 | - | -
CLPNS120pp: Cardiolipin synthase (periplasmic, n-C12:0) | 2 Phosphatidylglycerol (didodecanoyl, n-C12:0) <-> Cardiolipin (tetradodecanoyl, n-C12:0) + Glycerol | periplasm | - | WP_082806684.1 | -
CLPNH120pp: Cardiolipin hydrolase (periplasm, n-C12:0) | Cardiolipin (tetradodecanoyl, n-C12:0) + H2O -> H+ + 1,2-didodecanoyl-sn-glycerol 3-phosphate + Phosphatidylglycerol (didodecanoyl, n-C12:0) | periplasm | - | - | -
PAPA120pp: Phosphatidate phosphatase (periplasmic, n-C12:0) | H2O + 1,2-didodecanoyl-sn-glycerol 3-phosphate -> 1,2-Diacyl-sn-glycerol (didodecanoyl, n-C12:0) + Phosphate | periplasm | - | - | -
PLIPA2A120pp: Phospholipase A2 (phosphatidate, n-C12:0) (periplasm) | H2O + 1,2-didodecanoyl-sn-glycerol 3-phosphate -> 1-dodecanoyl-sn-glycerol 3-phosphate + Dodecanoate (n-C12:0) + H+ | periplasm | 3.1.1.4 | - | -
LPLIPAL1A120pp: Lysophospholipase L1 (2-acylglycerophosphotidate, n-C12:0) (periplasm) | 1-dodecanoyl-sn-glycerol 3-phosphate + H2O -> Dodecanoate (n-C12:0) + Glycerol 3-phosphate + H+ | periplasm | 3.1.1.5 | - | -
PLIPA1G120pp: Phospholipase A1 (phosphatidylglycerol, n-C12:0) (periplasm) | H2O + Phosphatidylglycerol (didodecanoyl, n-C12:0) -> 2-Acyl-sn-glycero-3-phosphoglycerol (n-C12:0) + Dodecanoate (n-C12:0) + H+ | periplasm | - | - | -
CLPNS140pp: Cardiolipin synthase (periplasmic, n-C14:0) | 2 Phosphatidylglycerol (ditetradecanoyl, n-C14:0) <-> Cardiolipin (tetratetradecanoyl, n-C14:0) + Glycerol | periplasm | - | WP_082806684.1 | -
CLPNH140pp: Cardiolipin hydrolase (periplasm, n-C14:0) | Cardiolipin (tetratetradecanoyl, n-C14:0) + H2O -> H+ + 1,2-ditetradecanoyl-sn-glycerol 3-phosphate + Phosphatidylglycerol (ditetradecanoyl, n-C14:0) | periplasm | - | - | -
PAPA140pp: Phosphatidate phosphatase (periplasmic, n-C14:0) | H2O + 1,2-ditetradecanoyl-sn-glycerol 3-phosphate -> 1,2-Diacyl-sn-glycerol (ditetradecanoyl, n-C14:0) + Phosphate | periplasm | - | - | -
PLIPA2A140pp: Phospholipase A2 (phosphatidate, n-C14:0) (periplasm) | H2O + 1,2-ditetradecanoyl-sn-glycerol 3-phosphate -> 1-tetradecanoyl-sn-glycerol 3-phosphate + H+ + Tetradecanoate (n-C14:0) | periplasm | 3.1.1.4 | - | -
LPLIPAL1A140pp: Lysophospholipase L1 (2-acylglycerophosphotidate, n-C14:0) (periplasm) | 1-tetradecanoyl-sn-glycerol 3-phosphate + H2O -> Glycerol 3-phosphate + H+ + Tetradecanoate (n-C14:0) | periplasm | 3.1.1.5 | - | -
PLIPA1G140pp: Phospholipase A1 (phosphatidylglycerol, n-C14:0) (periplasm) | H2O + Phosphatidylglycerol (ditetradecanoyl, n-C14:0) -> 2-Acyl-sn-glycero-3-phosphoglycerol (n-C14:0) + H+ + Tetradecanoate (n-C14:0) | periplasm | - | - | -
CLPNS160pp: Cardiolipin synthase (periplasmic, n-C16:0) | 2 Phosphatidylglycerol (dihexadecanoyl, n-C16:0) <-> Cardiolipin (tetrahexadecanoyl, n-C16:0) + Glycerol | periplasm | - | WP_082806684.1 | -
CLPNH160pp: Cardiolipin hydrolase (periplasm, n-C16:0) | Cardiolipin (tetrahexadecanoyl, n-C16:0) + H2O -> H+ + 1,2-dihexadecanoyl-sn-glycerol 3-phosphate + Phosphatidylglycerol (dihexadecanoyl, n-C16:0) | periplasm | - | - | -
PLIPA2A160pp: Phospholipase A2 (phosphatidate, n-C16:0) (periplasm) | H2O + 1,2-dihexadecanoyl-sn-glycerol 3-phosphate -> 1-hexadecanoyl-sn-glycerol 3-phosphate + H+ + Hexadecanoate (n-C16:0) | periplasm | 3.1.1.4 | - | -
LPLIPAL1A160pp: Lysophospholipase L1 (2-acylglycerophosphotidate, n-C16:0) (periplasm) | 1-hexadecanoyl-sn-glycerol 3-phosphate + H2O -> Glycerol 3-phosphate + H+ + Hexadecanoate (n-C16:0) | periplasm | 3.1.1.5 | - | -
PLIPA1G160pp: Phospholipase A1 (phosphatidylglycerol, n-C16:0) (periplasm) | H2O + Phosphatidylglycerol (dihexadecanoyl, n-C16:0) -> 2-Acyl-sn-glycero-3-phosphoglycerol (n-C16:0) + H+ + Hexadecanoate (n-C16:0) | periplasm | - | - | -
CLPNS161pp: Cardiolipin synthase (periplasmic, n-C16:1) | 2 Phosphatidylglycerol (dihexadec-9-enoyl, n-C16:1) <-> Cardiolipin (tetrahexadec-9-enoyl, n-C16:1) + Glycerol | periplasm | - | WP_082806684.1 | -
CLPNH161pp: Cardiolipin hydrolase (periplasm, n-C16:1) | Cardiolipin (tetrahexadec-9-enoyl, n-C16:1) + H2O -> H+ + 1,2-dihexadec-9-enoyl-sn-glycerol 3-phosphate + Phosphatidylglycerol (dihexadec-9-enoyl, n-C16:1) | periplasm | - | - | -
PAPA161pp: Phosphatidate phosphatase (periplasmic, n-C16:1) | H2O + 1,2-dihexadec-9-enoyl-sn-glycerol 3-phosphate -> 1,2-Diacyl-sn-glycerol (dihexadec-9-enoyl, n-C16:1) + Phosphate | periplasm | - | - | -
PLIPA2A161pp: Phospholipase A2 (phosphatidate, n-C16:1) (periplasm) | H2O + 1,2-dihexadec-9-enoyl-sn-glycerol 3-phosphate -> 1-hexadec-9-enoyl-sn-glycerol 3-phosphate + H+ + Hexadecenoate (n-C16:1) | periplasm | - | - | -
LPLIPAL1A161pp: Lysophospholipase L1 (2-acylglycerophosphotidate, n-C16:1) (periplasm) | 1-hexadec-9-enoyl-sn-glycerol 3-phosphate + H2O -> Glycerol 3-phosphate + H+ + Hexadecenoate (n-C16:1) | periplasm | - | - | -
PLIPA1G161pp: Phospholipase A1 (phosphatidylglycerol, n-C16:1) (periplasm) | H2O + Phosphatidylglycerol (dihexadec-9-enoyl, n-C16:1) -> 2-Acyl-sn-glycero-3-phosphoglycerol (n-C16:1) + H+ + Hexadecenoate (n-C16:1) | periplasm | - | - | -
CLPNS180pp: Cardiolipin synthase (periplasmic, n-C18:0) | 2 Phosphatidylglycerol (dioctadecanoyl, n-C18:0) <-> Cardiolipin (tetraoctadecanoyl, n-C18:0) + Glycerol | periplasm | - | WP_082806684.1 | -
CLPNH180pp: Cardiolipin hydrolase (periplasm, n-C18:0) | Cardiolipin (tetraoctadecanoyl, n-C18:0) + H2O -> H+ + 1,2-dioctadecanoyl-sn-glycerol 3-phosphate + Phosphatidylglycerol (dioctadecanoyl, n-C18:0) | periplasm | - | - | -
PAPA180pp: Phosphatidate phosphatase (periplasmic, n-C18:0) | H2O + 1,2-dioctadecanoyl-sn-glycerol 3-phosphate -> 1,2-Diacyl-sn-glycerol (dioctadecanoyl, n-C18:0) + Phosphate | periplasm | - | - | -
PLIPA2A180pp: Phospholipase A2 (phosphatidate, n-C18:0) (periplasm) | H2O + 1,2-dioctadecanoyl-sn-glycerol 3-phosphate -> 1-octadecanoyl-sn-glycerol 3-phosphate + H+ + Octadecanoate (n-C18:0) | periplasm | 3.1.1.4 | - | -
LPLIPAL1A180pp: Lysophospholipase L1 (2-acylglycerophosphotidate, n-C18:0) (periplasm) | 1-octadecanoyl-sn-glycerol 3-phosphate + H2O -> Glycerol 3-phosphate + H+ + Octadecanoate (n-C18:0) | periplasm | 3.1.1.5 | - | -
PLIPA1G180pp: Phospholipase A1 (phosphatidylglycerol, n-C18:0) (periplasm) | H2O + Phosphatidylglycerol (dioctadecanoyl, n-C18:0) -> 2-Acyl-sn-glycero-3-phosphoglycerol (n-C18:0) + H+ + Octadecanoate (n-C18:0) | periplasm | - | - | -
CLPNS181pp: Cardiolipin synthase (periplasmic, n-C18:1) | 2 Phosphatidylglycerol (dioctadec-11-enoyl, n-C18:1) <-> Cardiolipin (tetraoctadec-11-enoyl, n-C18:1) + Glycerol | periplasm | - | WP_082806684.1 | -
CLPNH181pp: Cardiolipin hydrolase (periplasm, n-C18:1) | Cardiolipin (tetraoctadec-11-enoyl, n-C18:1) + H2O -> H+ + 1,2-dioctadec-11-enoyl-sn-glycerol 3-phosphate + Phosphatidylglycerol (dioctadec-11-enoyl, n-C18:1) | periplasm | - | - | -
PAPA181pp: Phosphatidate phosphatase (periplasmic, n-C18:1) | H2O + 1,2-dioctadec-11-enoyl-sn-glycerol 3-phosphate -> 1,2-Diacyl-sn-glycerol (dioctadec-11-enoyl, n-C18:1) + Phosphate | periplasm | - | - | -
PLIPA1A181pp: Phospholipase A1 (phosphatidate, n-C18:1) (periplasm) | H2O + 1,2-dioctadec-11-enoyl-sn-glycerol 3-phosphate -> 2-octadec-11-enoyl-sn-glycerol 3-phosphate + Octadecenoate (n-C18:1) | periplasm | - | - | -
PLIPA1G181pp: Phospholipase A1 (phosphatidylglycerol, n-C18:1) (periplasm) | H2O + Phosphatidylglycerol (dioctadec-11-enoyl, n-C18:1) -> 2-Acyl-sn-glycero-3-phosphoglycerol (n-C18:1) + H+ + Octadecenoate (n-C18:1) | periplasm | - | - | -
PGPP140pp: Phosphatidylglycerol phosphate phosphatase (periplasm, n-C14:0) | H2O + Phosphatidylglycerophosphate (ditetradecanoyl, n-C14:0) -> Phosphatidylglycerol (ditetradecanoyl, n-C14:0) + Phosphate | periplasm | - | - | -
PGPP160pp: Phosphatidylglycerol phosphate phosphatase (periplasm, n-C16:0) | H2O + Phosphatidylglycerophosphate (dihexadecanoyl, n-C16:0) -> Phosphatidylglycerol (dihexadecanoyl, n-C16:0) + Phosphate | periplasm | 3.1.3.27 | - | -
PGPP161pp: Phosphatidylglycerol phosphate phosphatase (periplasm, n-C16:1) | H2O + Phosphatidylglycerophosphate (dihexadec-9-enoyl, n-C16:1) -> Phosphatidylglycerol (dihexadec-9-enoyl, n-C16:1) + Phosphate | periplasm | 3.1.3.27 | - | -
PGPP180pp: Phosphatidylglycerol phosphate phosphatase (periplasm, n-C18:0) | H2O + Phosphatidylglycerophosphate (dioctadecanoyl, n-C18:0) -> Phosphatidylglycerol (dioctadecanoyl, n-C18:0) + Phosphate | periplasm | 3.1.3.27 | - | -
PGPP181pp: Phosphatidylglycerol phosphate phosphatase (periplasm, n-C18:1) | H2O + Phosphatidylglycerophosphate (dioctadec-11-enoyl, n-C18:1) -> Phosphatidylglycerol (dioctadec-11-enoyl, n-C18:1) + Phosphate | periplasm | 3.1.3.27 | - | -
PLIPA1E120pp: Phospholipase A1 (phosphatidylethanolamine, n-C12:0) (periplasm) | H2O + Phosphatidylethanolamine (didodecanoyl, n-C12:0) -> 2-Acyl-sn-glycero-3-phosphoethanolamine (n-C12:0) + Dodecanoate (n-C12:0) + H+ | periplasm | - | - | -
PLIPA1E140pp: Phospholipase A1 (phosphatidylethanolamine, n-C14:0) (periplasm) | H2O + Phosphatidylethanolamine (ditetradecanoyl, n-C14:0) -> 2-Acyl-sn-glycero-3-phosphoethanolamine (n-C14:0) + H+ + Tetradecanoate (n-C14:0) | periplasm | - | - | -
PLIPA1E141pp: Phospholipase A1 (phosphatidylethanolamine, n-C14:1) (periplasm) | H2O + Phosphatidylethanolamine (ditetradec-7-enoyl, n-C14:1) -> 2-Acyl-sn-glycero-3-phosphoethanolamine (n-C14:1) + H+ + Tetradecenoate (n-C14:1) | periplasm | - | - | -
PLIPA1E160pp: Phospholipase A1 (phosphatidylethanolamine, n-C16:0) (periplasm) | H2O + Phosphatidylethanolamine (dihexadecanoyl, n-C16:0) -> 2-Acyl-sn-glycero-3-phosphoethanolamine (n-C16:0) + H+ + Hexadecanoate (n-C16:0) | periplasm | 3.1.1.32 | - | -
PLIPA1E161pp: Phospholipase A1 (phosphatidylethanolamine, n-C16:1) (periplasm) | H2O + Phosphatidylethanolamine (dihexadec-9enoyl, n-C16:1) -> 2-Acyl-sn-glycero-3-phosphoethanolamine (n-C16:1) + H+ + Hexadecenoate (n-C16:1) | periplasm | - | - | -
PLIPA1E180pp: Phospholipase A1 (phosphatidylethanolamine, n-C18:0) (periplasm) | H2O + Phosphatidylethanolamine (dioctadecanoyl, n-C18:0) -> 2-Acyl-sn-glycero-3-phosphoethanolamine (n-C18:0) + H+ + Octadecanoate (n-C18:0) | periplasm | 3.1.1.32 | - | -
PLIPA1E181pp: Phospholipase A1 (phosphatidylethanolamine, n-C18:1) (periplasm) | H2O + Phosphatidylethanolamine (dioctadec-11-enoyl, n-C18:1) -> 2-Acyl-sn-glycero-3-phosphoethanolamine (n-C18:1) + H+ + Octadecenoate (n-C18:1) | periplasm | - | - | -
PLIPA1G141pp: Phospholipase A1 (phosphatidylglycerol, n-C14:1) (periplasm) | H2O + Phosphatidylglycerol (ditetradec-7-enoyl, n-C14:1) -> 2-Acyl-sn-glycero-3-phosphoglycerol (n-C14:1) + H+ + Tetradecenoate (n-C14:1) | periplasm | - | - | -

Genes: WP_067564460.1, WP_067561929.1, WP_082806684.1, WP_067563069.1, WP_067564848.1, WP_067562805.1, WP_067565593.1, WP_082806717.1, WP_067565669.1, WP_067561189.1, WP_067566440.1, WP_067567347.1, WP_082806711.1